Pyridoxine 5'-phosphate biosynthesis in Riptortus pedestris

Class: Cofactor biosynthesis. Proteins placed by automatic annotation (unreviewed entries).

Sub-pathway: pyridoxine 5'-phosphate from D-erythrose 4-phosphate
Step 3 of 5: phosphoserine transaminase (EC 2.6.1.52). Genes: R4WHU5
  O-phospho-L-serine + 2-oxoglutarate = 3-phosphooxypyruvate + L-glutamate [RHEA:14329]
  4-(phosphooxy)-L-threonine + 2-oxoglutarate = (R)-3-hydroxy-2-oxo-4-phosphooxybutanoate + L-glutamate [RHEA:16573]
